TCA cycle in Chlorobium luteolum DSM 273
Subsystem of EMBL GEMs Chlorobium luteolum DSM 273, a genome-scale metabolic model of Chlorobium luteolum DSM 273. It holds 3 reactions and 2 genes.
The model file names no subsystems; reactions are grouped by the subsystem or pathway that their identifiers have in BiGG, VMH, KEGG or MetaCyc, so a group may be only a fragment of its pathway.

- 2-Oxoglutarate + Coenzyme A + H+ + Oxidized ferredoxin => CO2 + Succinyl-CoA + Reduced ferredoxin in the cytosol. 2-oxoglutarate synthase (rev) (EC 1.2.7.3), no gene assigned.
- ATP + Bicarbonate + Pyruvate => ADP + H+ + Oxaloacetate + Phosphate in the cytosol. Pyruvate carboxylase (EC 6.4.1.1), encoded by WP_011358164.1.
- Nicotinamide adenine dinucleotide + Dihydrolipoamide => H+ + Nicotinamide adenine dinucleotide - reduced + Lipoamide in the cytosol. Pyruvate dehydrogenase (dihydrolipoamide dehydrogenase) reversible (EC 1.8.1.4), encoded by WP_011357531.1.

Genes: WP_011358164.1, WP_011357531.1